Organism: Oenococcus oeni PSU-1. Proteins placed by automatic annotation (unreviewed entries).

Sub-pathway: carbamoyl phosphate from bicarbonate
Step 1 of 1: carbamoyl-phosphate synthase (glutamine-hydrolyzing) (EC 6.3.5.5). Genes: carA (OEOE_0260, Q04H30)
  hydrogencarbonate + L-glutamine + 2 ATP + H2O = carbamoyl phosphate + L-glutamate + 2 ADP + phosphate + 2 H(+) [RHEA:18633]
  L-glutamine + H2O = L-glutamate + NH4(+) [RHEA:15889]

Pathway: L-arginine biosynthesis (amino-acid biosynthesis) in Oenococcus oeni PSU-1.
